Organism: Elaeis guineensis
Source: MapMan bin assignment (PLAZA 5.0)

Genes assigned to this bin (1):
- p5.00_sc00134_p0073

MapMan bin: Photosynthesis > calvin cycle > NADPH-dependent malate dehydrogenase
Identifier: 1.2.12
Parent bin: Photosynthesis > calvin cycle
